Amino acid metabolism > amino acid racemization
Beta vulgaris, MapMan bin assignment (PLAZA 5.0)

Identifier: 4.3
Parent bin: Amino acid metabolism
Child terms with annotated genes: Amino acid metabolism > amino acid racemization > PLP-dependent serine racemase (1); Amino acid metabolism > amino acid racemization > PLP-independent amino acid racemase (2)

Amino acid metabolism > amino acid racemization > PLP-dependent serine racemase (1):
EL10Ac5g12783

Amino acid metabolism > amino acid racemization > PLP-independent amino acid racemase (2):
EL10Ac9g22150, EL10Ac7g17223
